Organism: Raineya orbicola. Proteins placed by automatic annotation (unreviewed entries).

Sub-pathway: L-cysteine from L-homocysteine and L-serine
Step 1 of 2: cystathionine beta-synthase (EC 4.2.1.22). Genes: Rain11_0600 (A0A2N3IJ61)
  L-homocysteine + L-serine = L,L-cystathionine + H2O [RHEA:10112]

Pathway: L-cysteine biosynthesis (amino-acid biosynthesis) in Raineya orbicola.
